O-Antigen repeat unit biosynthesis - Fannyhessea vaginae
KEGG pathway fvg00542
Organism: Fannyhessea vaginae (Prokaryotes > Bacteria > Actinomycetota > Fannyhessea)
Derived from the reference map by orthology, which does not show that the pathway is active here.
Class: Metabolism > Glycan biosynthesis and metabolism

## Genes
* I6G91_03235: undecaprenyl/decaprenyl-phosphate alpha-N-acetylglucosaminyl 1-phosphate transferase [K02851; EC 2.7.8.33, 2.7.8.35]
